Organism: Streptomyces taklimakanensis. Proteins placed by automatic annotation (unreviewed entries).

Sub-pathway: CDP-diacylglycerol from sn-glycerol 3-phosphate
Step 3 of 3: phosphatidate cytidylyltransferase (EC 2.7.7.41). Genes: F0L17_19285 (A0A6G2BH46)
  a 1,2-diacyl-sn-glycero-3-phosphate + CTP + H(+) = a CDP-1,2-diacyl-sn-glycerol + diphosphate [RHEA:16229]

Pathway: CDP-diacylglycerol biosynthesis (phospholipid metabolism) in Streptomyces taklimakanensis.
